Hexose metabolism in Eudyptes filholi

Class: Carbohydrate metabolism. Proteins placed by automatic annotation (unreviewed entries).

Member: aldose 1-epimerase (EC 5.1.3.3). Genes: GALM (FQV13_0004562, A0A8K0BB25)
  alpha-D-glucose = beta-D-glucose [RHEA:10264]
  alpha-D-galactose = beta-D-galactose [RHEA:28675]
Member: hexokinase (EC 2.7.1.1); glucokinase (EC 2.7.1.2). Genes: HK2 (FQV13_0007197, A0A8K0BND4), HK1_0 (FQV13_0004402, A0A8K0BS13), HK1_1 (FQV13_0004403, A0A8K0BS67)
  D-glucose + ATP = D-glucose 6-phosphate + ADP + H(+) [RHEA:17825]
  a D-hexose + ATP = a D-hexose 6-phosphate + ADP + H(+) [RHEA:22740]
  D-fructose + ATP = D-fructose 6-phosphate + ADP + H(+) [RHEA:16125]
Member: hexokinase (EC 2.7.1.1); glucokinase (EC 2.7.1.2). Genes: Hk3 (FQV13_0002897, A0A8K0BCG6), GCK (FQV13_0009992, A0A8K0BVT4)
  D-glucose + ATP = D-glucose 6-phosphate + ADP + H(+) [RHEA:17825]
  a D-hexose + ATP = a D-hexose 6-phosphate + ADP + H(+) [RHEA:22740]
  D-fructose + ATP = D-fructose 6-phosphate + ADP + H(+) [RHEA:16125]
  D-mannose + ATP = D-mannose 6-phosphate + ADP + H(+) [RHEA:11028]
